EMBL GEMs Pseudoalteromonas rubra SCSIO 6842: Glycine, serine and threonine metabolism
Organism: Pseudoalteromonas rubra SCSIO 6842
4 reactions and 2 genes.
The model file names no subsystems; reactions are grouped by the subsystem or pathway that their identifiers have in BiGG, VMH, KEGG or MetaCyc, so a group may be only a fragment of its pathway.

1. Betaine-aldehyde dehydrogenase (BETALDHx), EC 1.2.1.8
   Betaine aldehyde + H2O + NAD+ → Glycine betaine + 2 H+ + NADH  (cytosol)
   Genes: WP_058798634.1

2. Betaine-homocysteine S-methyltransferase (BHMT), EC 2.1.1.5
   Glycine betaine + L-Homocysteine → L-Methionine + N,N-Dimethylglycine  (cytosol)

3. DMGDH
   FAD + H2O + N,N-Dimethylglycine ⇌ FADH2 + Formaldehyde + Sarcosine  (cytosol)

4. SER AL (SER_AL), EC 4.3.1.19
   L-Serine → H+ + Pyruvate + Ammonia  (cytosol)
   Genes: WP_058796554.1